Protein modification > lipidation > Cys-linked prenylation
Zostera marina, MapMan bin assignment (PLAZA 5.0)

Identifier: 18.3.2
Parent bin: Protein modification > lipidation
Child terms with annotated genes: Protein modification > lipidation > Cys-linked prenylation > type-I protein prenyltransferase heterodimer (3); Protein modification > lipidation > Cys-linked prenylation > farnesyl-L-cysteine lyase (FLCY) (1)

Protein modification > lipidation > Cys-linked prenylation > type-I protein prenyltransferase heterodimer (3):
Zosma01g06960, Zosma05g08750, Zosma01g25170

Protein modification > lipidation > Cys-linked prenylation > farnesyl-L-cysteine lyase (FLCY) (1):
Zosma05g11090
